EMBL GEMs Corynebacterium auriscanis CIP 106629: TCA cycle
Organism: Corynebacterium auriscanis CIP 106629
4 reactions and 3 genes.
The model file names no subsystems; reactions are grouped by the subsystem or pathway that their identifiers have in BiGG, VMH, KEGG or MetaCyc, so a group may be only a fragment of its pathway.

1. FRD5, EC 1.3.99.1
   Fumarate + Menaquinol 6 => Succinate + Menaquinone 6  (cytosol)

2. Pyruvate carboxylase, EC 6.4.1.1
   ATP + Bicarbonate + Pyruvate => ADP + H+ + Oxaloacetate + Phosphate  (cytosol)
   Genes: dut or CAURIC_RS06380

3. Pyruvate dehydrogenase (dihydrolipoamide dehydrogenase) reversible, EC 1.8.1.4
   NAD+ + Dihydrolipoamide => H+ + NADH + Lipoamide  (cytosol)
   Genes: lpdA

4. Oxoglutarate dehydrogenase (lipoamide), EC 1.2.4.2
   2-Oxoglutarate + H+ + Lipoamide <=> CO2 + S Succinyldihydrolipoamide  (cytosol)